Gluconeogenesis in Leptonychotes weddellii

Class: Carbohydrate biosynthesis. Proteins placed by automatic annotation (unreviewed entries).

Member: phosphoenolpyruvate carboxykinase (GTP) (EC 4.1.1.32). Genes: PCK2 (A0A2U3Y4S1), PCK1 (A0A2U3Z6S3)
  oxaloacetate + GTP = phosphoenolpyruvate + GDP + CO2 [RHEA:10388]
  L-seryl-[protein] + GTP = O-phospho-L-seryl-[protein] + GDP + H(+) [RHEA:64020]
Member: fructose-bisphosphatase (EC 3.1.3.11). Genes: FBP1 (A0A2U3YJT9), FBP2 (A0A2U3YJW0)
  beta-D-fructose 1,6-bisphosphate + H2O = beta-D-fructose 6-phosphate + phosphate [RHEA:11064]
Member: glucose-6-phosphatase (EC 3.1.3.9). Genes: G6PC (A0A2U3Y4I6), G6PC2 (A0A2U3Z1T3)
  D-glucose 6-phosphate + H2O = D-glucose + phosphate [RHEA:16689]
Member: triose-phosphate isomerase (EC 5.3.1.1); methylglyoxal synthase (EC 4.2.3.3). Genes: TPI1 (A0A2U3Y2J8)
  D-glyceraldehyde 3-phosphate = dihydroxyacetone phosphate [RHEA:18585]
  dihydroxyacetone phosphate = methylglyoxal + phosphate [RHEA:17937]
Other members. Genes: G6PC3 (A0A7F8R8X3)
